A KEGG organism pathway
Organism: Gracilinema caldarium (Prokaryotes > Bacteria > Spirochaetota > Gracilinema)
Genes are placed on KEGG's reference pathway by orthology. The organism may not use every step.

Reaction sequence 1 (genes listed for only part of it):
Step 1: GTP => Formamidopyrimidine nucleoside triphosphate. GTP + H2O <=> Formamidopyrimidine nucleoside triphosphate (R00428, EC 3.5.4.16). Catalysed by GTP cyclohydrolase IB: Spica_1134.
Step 2: Formamidopyrimidine nucleoside triphosphate => 2,5-Diaminopyrimidine nucleoside triphosphate. Formamidopyrimidine nucleoside triphosphate + H2O <=> 2,5-Diaminopyrimidine nucleoside triphosphate + Formate (R05046, EC 3.5.4.16). Catalysed by GTP cyclohydrolase IB: Spica_1134.
Step 3: 2,5-Diaminopyrimidine nucleoside triphosphate <=> 2,5-Diamino-6-(5'-triphosphoryl-3',4'-trihydroxy-2'-oxopentyl)-amino-4-oxopyrimidine (R05048, EC 3.5.4.16). Catalysed by GTP cyclohydrolase IB: Spica_1134.
Step 4: 2,5-Diamino-6-(5'-triphosphoryl-3',4'-trihydroxy-2'-oxopentyl)-amino-4-oxopyrimidine => 7,8-Dihydroneopterin 3'-triphosphate. 7,8-Dihydroneopterin 3'-triphosphate + H2O <=> 2,5-Diamino-6-(5'-triphosphoryl-3',4'-trihydroxy-2'-oxopentyl)-amino-4-oxopyrimidine (R04639, EC 3.5.4.16). Catalysed by GTP cyclohydrolase IB: Spica_1134.
Step 5: 7,8-Dihydroneopterin 3'-triphosphate => Dihydroneopterin phosphate. Reaction R04638. No gene is listed for this step.
Step 6: Dihydroneopterin phosphate => 7,8-Dihydroneopterin. Reaction R04621. No gene is listed for this step.
* Alternative to steps 5-6: 7,8-Dihydroneopterin 3'-triphosphate => 7,8-Dihydroneopterin. 7,8-Dihydroneopterin 3'-triphosphate + 3 H2O <=> 7,8-Dihydroneopterin + 3 Orthophosphate (R04620, EC 3.1.3.1). Catalysed by alkaline phosphatase: Spica_0723.
Step 7: 7,8-Dihydroneopterin => 6-(Hydroxymethyl)-7,8-dihydropterin. Reaction R03504. No gene is listed for this step.
Step 8: 6-(Hydroxymethyl)-7,8-dihydropterin => 6-Hydroxymethyl-7,8-dihydropterin diphosphate. ATP + 6-(Hydroxymethyl)-7,8-dihydropterin <=> AMP + 6-Hydroxymethyl-7,8-dihydropterin diphosphate (R03503, EC 2.7.6.3). Catalysed by 2-amino-4-hydroxy-6-hydroxymethyldihydropteridine diphosphokinase: Spica_1374.
Step 9: From the product of step 7: 6-(Hydroxymethyl)-7,8-dihydropterin => Dihydropteroate. 6-(Hydroxymethyl)-7,8-dihydropterin + 4-Aminobenzoate <=> Dihydropteroate + H2O (R03066, EC 2.5.1.15). Catalysed by dihydropteroate synthase: Spica_1200.
Step 10: From the product of step 8: 6-Hydroxymethyl-7,8-dihydropterin diphosphate => Dihydropteroate. 6-Hydroxymethyl-7,8-dihydropterin diphosphate + 4-Aminobenzoate <=> Diphosphate + Dihydropteroate (R03067, EC 2.5.1.15). Catalysed by dihydropteroate synthase: Spica_1200.
Step 11: Dihydropteroate => Dihydrofolate. ATP + Dihydropteroate + L-Glutamate <=> ADP + Orthophosphate + Dihydrofolate (R02237, EC 6.3.2.12, 6.3.2.17). Catalysed by dihydrofolate synthase / folylpolyglutamate synthase: Spica_1580.
Step 12: Dihydrofolate <=> Tetrahydrofolate. Reaction R00936 or R00939. No gene is listed for this step.

Further reactions:
* GTP => 2,5-Diamino-6-(5-phospho-D-ribosylamino)pyrimidin-4(3H)-one. GTP + 4 H2O <=> Formate + 2,5-Diamino-6-(5-phospho-D-ribosylamino)pyrimidin-4(3H)-one + 2 Orthophosphate (R00425, EC 3.5.4.25). Catalysed by GTP cyclohydrolase II: Spica_0753; 3,4-dihydroxy 2-butanone 4-phosphate synthase / GTP cyclohydrolase II: Spica_0168.
* 7,8-Dihydroneopterin 3'-triphosphate => 6-Carboxy-5,6,7,8-tetrahydropterin. 7,8-Dihydroneopterin 3'-triphosphate + H2O <=> 6-Carboxy-5,6,7,8-tetrahydropterin + Acetaldehyde + Triphosphate (R09959, EC 4.1.2.50). Catalysed by 6-pyruvoyltetrahydropterin/6-carboxytetrahydropterin synthase: Spica_0985.
* 7,8-Dihydroneopterin 3'-triphosphate => 6-Pyruvoyltetrahydropterin. 7,8-Dihydroneopterin 3'-triphosphate <=> 6-Pyruvoyltetrahydropterin + Triphosphate (R04286, EC 4.2.3.12). Catalysed by 6-pyruvoyltetrahydropterin/6-carboxytetrahydropterin synthase: Spica_0985.
* 4-(beta-D-Ribofuranosyl)aniline 5'-phosphate + 6-Hydroxymethyl-7,8-dihydropterin diphosphate => N-[(7,8-Dihydropterin-6-yl)methyl]-4-(beta-D-ribofuranosyl)aniline 5'-phosphate. 6-Hydroxymethyl-7,8-dihydropterin diphosphate + 4-(beta-D-Ribofuranosyl)aniline 5'-phosphate <=> N-[(7,8-Dihydropterin-6-yl)methyl]-4-(beta-D-ribofuranosyl)aniline 5'-phosphate + Diphosphate (R10339, EC 2.5.1.105). Catalysed by 7,8-dihydropterin-6-yl-methyl-4-(beta-D-ribofuranosyl)aminobenzene 5'-phosphate synthase: Spica_0303.
* Tetrahydrofolate <=> THF-L-glutamate. ATP + Tetrahydrofolate + L-Glutamate <=> ADP + Orthophosphate + THF-L-glutamate (R00942, EC 6.3.2.17). Catalysed by dihydrofolate synthase / folylpolyglutamate synthase: Spica_1580.
* THF-polyglutamate <=> THF-polyglutamate. ATP + THF-polyglutamate(n) + L-Glutamate <=> ADP + Orthophosphate + THF-polyglutamate(n+1) (R04241, EC 6.3.2.17). Catalysed by dihydrofolate synthase / folylpolyglutamate synthase: Spica_1580.

This pathway is Folate biosynthesis - Gracilinema caldarium.
KEGG pathway scd00790
Class: Metabolism > Metabolism of cofactors and vitamins
